MapMan bin: RNA processing > organelle machinery > post-transcriptional gene expression regulation > plastidial mRNA processing factor (CRP1)
Species: Triticum turgidum
Database: MapMan bin assignment (PLAZA 5.0)
Identifier: 16.11.5.2
Parent bin: RNA processing > organelle machinery > post-transcriptional gene expression regulation

Genes assigned to this bin (1):
- TRITD2Bv1G088190
